One subsystem of EMBL GEMs Lentibacillus persicus DSM 22530, a genome-scale metabolic model of Lentibacillus persicus DSM 22530: 4 reactions and 4 genes.
The model file names no subsystems; reactions are grouped by the subsystem or pathway that their identifiers have in BiGG, VMH, KEGG or MetaCyc, so a group may be only a fragment of its pathway.

1. Deoxyadenosine kinase, EC 2.7.1.76
   ATP + Deoxyadenosine => ADP + DAMP + H+  (cytosol)
   Genes: WP_090082956.1

2. Deoxyguanosine kinase, EC 2.7.1.113, 2.7.1.145, 2.7.1.74
   ATP + Deoxyguanosine => ADP + DGMP + H+  (cytosol)
   Genes: WP_090082958.1

3. Gnnuc, EC 3.2.2.8
   Guanosine + H2O => Guanine + D-Ribose  (cytosol)
   Genes: WP_090084862.1

4. Nucleoside diphosphate kinase  ATPIDP, EC 2.7.4.6
   ATP + IDP => ADP + ITP  (cytosol)
   Genes: WP_090087531.1

Subsystem: Purine metabolism